A KEGG organism pathway
Organism: Francisella cf. novicida Fx1 (Prokaryotes > Bacteria > other Gammaproteobacteria > Francisella)
Derived from the reference map by orthology, which does not show that the pathway is active here.

Reaction sequence 1 (genes listed for only part of it)
Step 1: D-Glyceraldehyde 3-phosphate + Pyruvate <=> 1-Deoxy-D-xylulose 5-phosphate. Pyruvate + D-Glyceraldehyde 3-phosphate <=> 1-Deoxy-D-xylulose 5-phosphate + CO2 (R05636, EC 2.2.1.7). Catalysed by 1-deoxy-D-xylulose-5-phosphate synthase: FNFX1_0925.
Step 2: 1-Deoxy-D-xylulose 5-phosphate => 2-C-Methyl-D-erythritol 4-phosphate. 2-C-Methyl-D-erythritol 4-phosphate + NADP+ <=> 1-Deoxy-D-xylulose 5-phosphate + NADPH + H+ (R05688, EC 1.1.1.267). Catalysed by 1-deoxy-D-xylulose-5-phosphate reductoisomerase: FNFX1_1519.
Step 3: 2-C-Methyl-D-erythritol 4-phosphate => 4-(Cytidine 5'-diphospho)-2-C-methyl-D-erythritol. 2-C-Methyl-D-erythritol 4-phosphate + CTP <=> 4-(Cytidine 5'-diphospho)-2-C-methyl-D-erythritol + Diphosphate (R05633, EC 2.7.7.60). Catalysed by 2-C-methyl-D-erythritol 4-phosphate cytidylyltransferase: FNFX1_0615.
Step 4: 4-(Cytidine 5'-diphospho)-2-C-methyl-D-erythritol => 2-Phospho-4-(cytidine 5'-diphospho)-2-C-methyl-D-erythritol. 4-(Cytidine 5'-diphospho)-2-C-methyl-D-erythritol + ATP <=> 2-Phospho-4-(cytidine 5'-diphospho)-2-C-methyl-D-erythritol + ADP (R05634, EC 2.7.1.148). Catalysed by 4-diphosphocytidyl-2-C-methyl-D-erythritol kinase: FNFX1_0141.
Step 5: 2-Phospho-4-(cytidine 5'-diphospho)-2-C-methyl-D-erythritol => 2-C-Methyl-D-erythritol 2,4-cyclodiphosphate. 2-Phospho-4-(cytidine 5'-diphospho)-2-C-methyl-D-erythritol <=> 2-C-Methyl-D-erythritol 2,4-cyclodiphosphate + CMP (R05637, EC 4.6.1.12). Catalysed by 2-C-methyl-D-erythritol 2,4-cyclodiphosphate synthase: FNFX1_1157.
Step 6: 2-C-Methyl-D-erythritol 2,4-cyclodiphosphate => 1-Hydroxy-2-methyl-2-butenyl 4-diphosphate. 2-C-Methyl-D-erythritol 2,4-cyclodiphosphate + 2 Reduced ferredoxin <=> 1-Hydroxy-2-methyl-2-butenyl 4-diphosphate + H2O + 2 Oxidized ferredoxin (R08689, EC 1.17.7.1). Catalysed by (E)-4-hydroxy-3-methylbut-2-enyl-diphosphate synthase: FNFX1_1117. Alternatively: 1-Hydroxy-2-methyl-2-butenyl 4-diphosphate + H2O + Oxidized flavodoxin <=> 2-C-Methyl-D-erythritol 2,4-cyclodiphosphate + Reduced flavodoxin (R10859, EC 1.17.7.3). Catalysed by (E)-4-hydroxy-3-methylbut-2-enyl-diphosphate synthase: FNFX1_1117.
Step 7: 1-Hydroxy-2-methyl-2-butenyl 4-diphosphate => Isopentenyl diphosphate. 1-Hydroxy-2-methyl-2-butenyl 4-diphosphate + 2 Reduced ferredoxin + 2 H+ <=> Isopentenyl diphosphate + 2 Oxidized ferredoxin + H2O (R05884, EC 1.17.7.4). Catalysed by 4-hydroxy-3-methylbut-2-en-1-yl diphosphate reductase: FNFX1_0354.
Step 8: Isopentenyl diphosphate <=> Dimethylallyl diphosphate. Reaction R01123. No gene is listed for this step.

Reaction sequence 2 (genes listed for only part of it)
Step 1: Dimethylallyl diphosphate + Isopentenyl diphosphate => Geranyl diphosphate. Dimethylallyl diphosphate + Isopentenyl diphosphate <=> Diphosphate + Geranyl diphosphate (R01658, EC 2.5.1.1). Catalysed by farnesyl diphosphate synthase: FNFX1_1507.
Step 2: Geranyl diphosphate + Isopentenyl diphosphate => trans,trans-Farnesyl diphosphate. Geranyl diphosphate + Isopentenyl diphosphate <=> Diphosphate + trans,trans-Farnesyl diphosphate (R02003, EC 2.5.1.10). Catalysed by farnesyl diphosphate synthase: FNFX1_1507.
Step 3: trans,trans-Farnesyl diphosphate + Isopentenyl diphosphate => Geranylgeranyl diphosphate. Reaction R02061. No gene is listed for this step.

Further reactions
  1-Hydroxy-2-methyl-2-butenyl 4-diphosphate => Dimethylallyl diphosphate. Dimethylallyl diphosphate + 2 Oxidized ferredoxin + H2O <=> 1-Hydroxy-2-methyl-2-butenyl 4-diphosphate + 2 Reduced ferredoxin + 2 H+ (R08210, EC 1.17.7.4). Catalysed by 4-hydroxy-3-methylbut-2-en-1-yl diphosphate reductase: FNFX1_0354.
  trans,trans-Farnesyl diphosphate => di-trans,poly-cis-Undecaprenyl diphosphate. trans,trans-Farnesyl diphosphate + 8 Isopentenyl diphosphate <=> di-trans,poly-cis-Undecaprenyl diphosphate + 8 Diphosphate (R06447, EC 2.5.1.31). Catalysed by undecaprenyl diphosphate synthase: FNFX1_0235.
  trans,trans-Farnesyl diphosphate => all-trans-Octaprenyl diphosphate. trans,trans-Farnesyl diphosphate + 5 Isopentenyl diphosphate <=> all-trans-Octaprenyl diphosphate + 5 Diphosphate (R09248, EC 2.5.1.90). Catalysed by octaprenyl-diphosphate synthase: FNFX1_0953.

The pathway described above: Terpenoid backbone biosynthesis - Francisella cf. novicida Fx1
KEGG pathway fcf00900
Class: Metabolism > Metabolism of terpenoids and polyketides

Terpenoids, also known as isoprenoids, are a large class of natural products consisting of isoprene (C5) units. There are two biosynthetic pathways, the mevalonate pathway and the non-mevalonate pathway or the MEP/DOXP pathway, for the terpenoid building blocks: isopentenyl diphosphate (IPP) and dimethylallyl diphosphate (DMAPP). The action of prenyltransferases then generates higher-order building blocks: geranyl diphosphate (GPP), farsenyl diphosphate (FPP), and geranylgeranyl diphosphate (GGPP), which are the precursors of monoterpenoids (C10), sesquiterpenoids (C15), and diterpenoids (C20), respectively. Condensation of these building blocks gives rise to the precursors of sterols (C30) and carotenoids (C40). The MEP/DOXP pathway is absent in higher animals and fungi, but in green plants the MEP/DOXP and mevalonate pathways co-exist in separate cellular compartments. The MEP/DOXP pathway, operating in the plastids, is responsible for the formation of essential oil monoterpenes and linalyl acetate, some sesquiterpenes, diterpenes, and carotenoids and phytol. The mevalonate pathway, operating in the cytosol, gives rise to triterpenes, sterols, and most sesquiterpenes.
